PpGpp biosynthesis in Rhodococcus wratislaviensis

Class: Purine metabolism. Proteins placed by automatic annotation (unreviewed entries).

Sub-pathway: ppGpp from GTP
Step 1 of 2: GTP diphosphokinase (EC 2.7.6.5). Genes: Rhow_004467 (A0A402CB50)
  GTP + ATP = guanosine 3'-diphosphate 5'-triphosphate + AMP [RHEA:22088]
